# Starch and sucrose metabolism - Hylemonella gracilis
KEGG pathway hgr00500
Organism: Hylemonella gracilis (Prokaryotes > Bacteria > Betaproteobacteria > Hylemonella)
Derived from the reference map by orthology, which does not show that the pathway is active here.
Class: Metabolism > Carbohydrate metabolism

## Reactions
* D-Glucose 1-phosphate => UDP-glucose. UTP + D-Glucose 1-phosphate <=> Diphosphate + UDP-glucose (R00289, EC 2.7.7.9). Catalysed by UTP--glucose-1-phosphate uridylyltransferase: galU (DW355_08930).
* D-Glucose 1-phosphate <=> D-Glucose 6-phosphate (R08639, EC 5.4.2.2). Catalysed by phosphomannomutase / phosphoglucomutase: DW355_07270.
* D-Glucose 1-phosphate => CDP-glucose. CTP + D-Glucose 1-phosphate <=> Diphosphate + CDP-glucose (R00956, EC 2.7.7.33). Catalysed by glucose-1-phosphate cytidylyltransferase: rfbF (DW355_02110).
* D-Glucose => D-Glucose 6-phosphate. ATP + D-Glucose <=> ADP + D-Glucose 6-phosphate (R00299, EC 2.7.1.2). Catalysed by glucokinase: DW355_05730.
* D-Glucose 6-phosphate <=> D-Fructose 6-phosphate (R00771, EC 5.3.1.9). Catalysed by glucose-6-phosphate isomerase: DW355_07730.
* D-Fructose => D-Fructose 6-phosphate. ATP + D-Fructose <=> ADP + D-Fructose 6-phosphate (R00760, EC 2.7.1.4). Catalysed by fructokinase: DW355_07765.
